Pathway: Benzoate degradation - Thermaerobacter composti
KEGG pathway tcp00362
Organism: Thermaerobacter composti (Prokaryotes > Bacteria > Clostridia > Thermaerobacter)
Derived from the reference map by orthology, which does not show that the pathway is active here.
Only part of this genome's gene assignments is listed here.
Class: Metabolism > Xenobiotics biodegradation and metabolism

Reactions
* Catechol => 2-Hydroxymuconate semialdehyde. Catechol + Oxygen <=> 2-Hydroxymuconate semialdehyde (R00816, EC 1.13.11.2). Catalysed by catechol 2,3-dioxygenase: Q5761_01775.
* 3-Oxoadipyl-CoA => Succinyl-CoA + Acetyl-CoA. Succinyl-CoA + Acetyl-CoA <=> CoA + 3-Oxoadipyl-CoA (R00829, EC 2.3.1.16). Catalysed by acetyl-CoA acyltransferase: Q5761_01825, Q5761_04420.
* 3-Hydroxypimeloyl-CoA => 3-Oxopimeloyl-CoA. 3-Hydroxypimeloyl-CoA + NAD+ <=> 3-Oxopimeloyl-CoA + NADH + H+ (R05305, EC 1.1.1.35). Catalysed by 3-hydroxyacyl-CoA dehydrogenase: Q5761_04415.
* 3-Oxopimeloyl-CoA => Glutaryl-CoA. 3-Oxopimeloyl-CoA + CoA <=> Glutaryl-CoA + Acetyl-CoA (R05586, EC 2.3.1.16). Catalysed by acetyl-CoA acyltransferase: Q5761_01825, Q5761_04420.
* Glutaryl-CoA => Crotonoyl-CoA. Glutaryl-CoA + Electron-transferring flavoprotein <=> Crotonoyl-CoA + Reduced electron-transferring flavoprotein + CO2 (R02488, EC 1.3.8.6). Catalysed by glutaryl-CoA dehydrogenase: Q5761_03520.
* Crotonoyl-CoA => (S)-3-Hydroxybutanoyl-CoA. (S)-3-Hydroxybutanoyl-CoA <=> Crotonoyl-CoA + H2O (R03026, EC 4.2.1.17). Catalysed by enoyl-CoA hydratase: Q5761_07170.
* (S)-3-Hydroxybutanoyl-CoA => Acetoacetyl-CoA. (S)-3-Hydroxybutanoyl-CoA + NADP+ <=> Acetoacetyl-CoA + NADPH + H+ (R01976, EC 1.1.1.157). Catalysed by 3-hydroxybutyryl-CoA dehydrogenase: Q5761_11050.
* Acetoacetyl-CoA => Acetyl-CoA. 2 Acetyl-CoA <=> CoA + Acetoacetyl-CoA (R00238, EC 2.3.1.16, 2.3.1.9). Catalysed by acetyl-CoA C-acetyltransferase: Q5761_01220; acetyl-CoA acyltransferase: Q5761_01825, Q5761_04420.
* 3-Sulfocatechol => 2-Hydroxymuconate. 3-Sulfocatechol + Oxygen + H2O <=> 2-Hydroxymuconate + Sulfite (R07795, EC 1.13.11.2). Catalysed by catechol 2,3-dioxygenase: Q5761_01775.
